Organism: Sphingobacterium cellulitidis. Proteins placed by automatic annotation (unreviewed entries).

Member: mannonate dehydratase (EC 4.2.1.8). Genes: uxuA (GCM10011516_00860, A0A8H9FZ64)
  D-mannonate = 2-dehydro-3-deoxy-D-gluconate + H2O [RHEA:20097]
Member: glucuronate isomerase (EC 5.3.1.12). Genes: uxaC (GCM10011516_05580, A0A8H9KUD7)
  aldehydo-D-galacturonate = keto-D-tagaturonate [RHEA:27702]
  D-glucuronate = D-fructuronate [RHEA:13049]

Pathway: pentose and glucuronate interconversion (carbohydrate metabolism) in Sphingobacterium cellulitidis.
